Type IX secretion/gliding motility system in Arachidicoccus soli KIS59-12

Genome GCF_003600625.1 (Bacteroidota); 6 of 17 orthologous groups present.

- PorL, Type IX secretion system/gliding motility motor stator component PorL/GldL (COG6064): D6B99_RS01125 (WP_119984273.1, 211 aa)
- PorM, Type IX secretion system/gliding motility motor rotor component PorM/GldM (COG6065): D6B99_RS01130 (WP_240377604.1, 507 aa)
- PorN, Type IX secretion system/gliding motility periplasmic component PorN/GldN, forms PorK-PorN ring (COG6066): D6B99_RS01135 (WP_119984275.1, 369 aa)
- PorT, Type IX secretion system outer membrane porin PorT/SprT, contains beta-barrel domain (COG6069): D6B99_RS03540 (WP_119985138.1, 206 aa), D6B99_RS03545 (WP_119985141.1, 205 aa), D6B99_RS05590 (WP_119985918.1, 194 aa), D6B99_RS10245 (WP_119987838.1, 219 aa)
- PorX, Response regulator PorX of type IX secretion system, combines REC and PglZ domains (COG6076): D6B99_RS14125 (WP_119989576.1, 518 aa)
- CTD-A, Type IX system secreted protein, contains C-terminal sorting domain type A (COG6083): D6B99_RS00010 (WP_119983846.1, 196 aa), D6B99_RS14065 (WP_119989558.1, 136 aa), D6B99_RS16485 (WP_162923745.1, 149 aa)
Not found in this genome: PorK (COG6063), PorP (COG6067), PorQ (COG6068), PorU (COG6070), PorV (COG6071), PorW (COG6072), Plug (COG6074), SprA (COG6073), SprB (COG6075), CTD-B (COG6085), CTD-C (COG6086)
